A KEGG organism pathway
Organism: Methylacidimicrobium sp. AP8 (Prokaryotes > Bacteria > Verrucomicrobiota > Methylacidimicrobium)
Derived from the reference map by orthology, which does not show that the pathway is active here.

Reaction sequence 1
(1) Phosphatidate => CDP-diacylglycerol. CTP + Phosphatidate <=> Diphosphate + CDP-diacylglycerol (R01799, EC 2.7.7.41). Catalysed by phosphatidate cytidylyltransferase: MTHMO_0022.
(2) CDP-diacylglycerol => Phosphatidylserine. CDP-diacylglycerol + L-Serine <=> CMP + Phosphatidylserine (R01800, EC 2.7.8.8). Catalysed by CDP-diacylglycerol---serine O-phosphatidyltransferase: MTHMO_0024.
(3) Phosphatidylserine => Phosphatidylethanolamine. Phosphatidylserine <=> Phosphatidylethanolamine + CO2 (R02055, EC 4.1.1.65). Catalysed by phosphatidylserine decarboxylase: psd (MTHMO_0023).

Further reactions
  sn-Glycerol 3-phosphate <=> Glycerone phosphate. sn-Glycerol 3-phosphate + NAD+ <=> Glycerone phosphate + NADH + H+ (R00842, EC 1.1.1.94). Catalysed by glycerol-3-phosphate dehydrogenase (NAD(P)+): gpsA (MTHMO_0183).
  1-Acyl-sn-glycerol 3-phosphate => Phosphatidate. Phosphatidate + CoA <=> 1-Acyl-sn-glycerol 3-phosphate + Acyl-CoA (R02241, EC 2.3.1.51). Catalysed by 1-acyl-sn-glycerol-3-phosphate acyltransferase: MTHMO_0997, plsC (MTHMO_0676).
  sn-Glycerol 3-phosphate <=> Glycerone phosphate. sn-Glycerol 3-phosphate + NADP+ <=> Glycerone phosphate + NADPH + H+ (R00844, EC 1.1.1.94). Catalysed by glycerol-3-phosphate dehydrogenase (NAD(P)+): gpsA.
  sn-Glycerol 3-phosphate => 1-Acyl-sn-glycerol 3-phosphate. Acyl phosphate + sn-Glycerol 3-phosphate <=> 1-Acyl-sn-glycerol 3-phosphate + Orthophosphate (R12241, EC 2.3.1.275). Catalysed by acyl phosphate:glycerol-3-phosphate acyltransferase: plsY (MTHMO_0184).
  2-Acyl-sn-glycero-3-phosphoethanolamine => Phosphatidylethanolamine. Acyl-[acyl-carrier protein] + 2-Acyl-sn-glycero-3-phosphoethanolamine <=> Acyl-carrier protein + Phosphatidylethanolamine (R04864, EC 2.3.1.40). Catalysed by acyl-[acyl-carrier-protein]-phospholipid O-acyltransferase / long-chain-fatty-acid--[acyl-carrier-protein] ligase: caiC (MTHMO_2115).
  CDP-diacylglycerol => Phosphatidylglycerophosphate. CDP-diacylglycerol + sn-Glycerol 3-phosphate <=> CMP + Phosphatidylglycerophosphate (R01801, EC 2.7.8.5). Catalysed by CDP-diacylglycerol---glycerol-3-phosphate 3-phosphatidyltransferase: pgsA (MTHMO_2287).
  CDP-diacylglycerol + Phosphatidylglycerol => Cardiolipin. Phosphatidylglycerol + CDP-diacylglycerol <=> Cardiolipin + CMP (R02030, EC 2.7.8.41). Catalysed by cardiolipin synthase (CMP-forming): MTHMO_0139.
  Phosphatidylglycerol => Cardiolipin. 2 Phosphatidylglycerol <=> Cardiolipin + Glycerol (R07390, EC 2.7.8.-). Catalysed by cardiolipin synthase A/B: MTHMO_0852, MTHMO_0853.

Name of this pathway: Glycerophospholipid metabolism - Methylacidimicrobium sp. AP8
KEGG pathway meap00564
Class: Metabolism > Lipid metabolism

Modules complete in this genome
  Phosphatidylethanolamine (PE) biosynthesis, PA => PS => PE (M00093)
